Methionine Metabolism in Aureimonas phyllosphaerae L9 753 KACC 16231 DSM 25026
Subsystem of EMBL GEMs Aureimonas phyllosphaerae L9 753 KACC 16231 DSM 25026, a genome-scale metabolic model of Aureimonas phyllosphaerae L9 753 KACC 16231 DSM 25026. It holds 16 reactions and 12 genes.
The model file names no subsystems; reactions are grouped by the subsystem or pathway that their identifiers have in BiGG, VMH, KEGG or MetaCyc, so a group may be only a fragment of its pathway.

1. Homoserine O trans acetylase, EC 2.3.1.31
   Acetyl-CoA + L-Homoserine ⇌ Coenzyme A + O Acetyl L homoserine  (cytosol)
   Genes: WP_090962844.1 and WP_090962846.1

2. Metb1, EC 2.5.1.48
   L-Cysteine + O Acetyl L homoserine → Acetate + L-Cystathionine + H+  (cytosol)
   Genes: WP_090965937.1

3. Cystathionine b-lyase, EC 4.4.1.8
   L-Cystathionine + H2O → L-Homocysteine + Ammonium + Pyruvate  (cytosol)
   Genes: WP_090966003.1

4. Adenosylhomocysteinase, EC 3.3.1.1
   S-Adenosyl-L-homocysteine + H2O ⇌ Adenosine + L-Homocysteine  (cytosol)
   Genes: WP_090963891.1

5. Methionine synthase, EC 2.1.1.13
   5-Methyltetrahydrofolate + L-Homocysteine → H+ + L-Methionine + 5,6,7,8-Tetrahydrofolate  (cytosol)
   Genes: WP_090965610.1

6. Methionine adenosyltransferase, EC 2.5.1.6
   ATP + H2O + L-Methionine → S-Adenosyl-L-methionine + Phosphate + Diphosphate  (cytosol)
   Genes: WP_090963817.1

7. Cytosine 5 methyltransferase, EC 2.1.1.37
   S-Adenosyl-L-methionine + Cytosine ⇌ S-Adenosyl-L-homocysteine + H+ + 5-Methylcytosine  (cytosol)

8. Methionine oxidation (spontaneous)
   Hydrogen peroxide + L-Methionine → H2O + L-Methionine Sulfoxide  (cytosol)
   Genes: none (spontaneous)

9. L-methionine-S-oxide reductase, EC 1.8.4.14
   L-Methionine Sulfoxide + Reduced thioredoxin → H2O + L-Methionine + Oxidized thioredoxin  (cytosol)
   Genes: (WP_055893715.1 and WP_090966536.1) or (WP_090963422.1 and WP_090966536.1)

10. Methionine oxidation 2 (spontaneous)
   Hydrogen peroxide + L-Methionine → H2O + L-methionine-R-sulfoxide  (cytosol)
   Genes: none (spontaneous)

11. L-methionine-R-sulfoxide reductase, EC 1.8.4.14
   L-methionine-R-sulfoxide + Reduced thioredoxin → H2O + L-Methionine + Oxidized thioredoxin  (cytosol)
   Genes: WP_055893673.1 or (WP_055893715.1 and WP_090961255.1) or (WP_090961255.1 and WP_090963422.1)

12. METS, EC 2.1.1.13
   5-Methyltetrahydrofolate + L-Homocysteine → L-Methionine + 5,6,7,8-Tetrahydrofolate  (cytosol)
   Genes: WP_090965610.1

13. Homoserine O-succinyltransferase, EC 2.3.1.46
   L-Homoserine + Succinyl-CoA → Coenzyme A + O-Succinyl-L-homoserine  (cytosol)

14. O-succinylhomoserine lyase (L-cysteine), EC 2.5.1.48
   L-Cysteine + O-Succinyl-L-homoserine → L-Cystathionine + H+ + Succinate  (cytosol)
   Genes: WP_090965937.1

15. O-succinylhomoserine lyase (H2S), EC 2.5.1.48
   Hydrogen sulfide + O-Succinyl-L-homoserine → H+ + L-Homocysteine + Succinate  (cytosol)
   Genes: WP_090965937.1

16. O succinylhomoserine lyase  elimination   reversible, EC 4.2.99.9
   H2O + O-Succinyl-L-homoserine → 2-Oxobutanoate + H+ + Ammonium + Succinate  (cytosol)
   Genes: WP_090965937.1